Pathway: Mismatch repair - Thermococcus indicus
KEGG pathway tic03430
Organism: Thermococcus indicus (Prokaryotes > Archaea > Methanobacteriota > Thermococcus)
The steps and any description are KEGG's general ones. This genome's genes are matched to them by orthology.
Class: Genetic Information Processing > Replication and repair

Genes:
FH039_08000: endonuclease MutS2 [K07456]
FH039_11155: ATP-dependent helicase [K03657; EC 5.6.2.4]
FH039_05875: DHH family phosphoesterase [K07462; EC 3.1.-.-]
FH039_07000: DNA polymerase sliding clamp [K04802]
FH039_12015: ATP-dependent DNA ligase [K10747; EC 6.5.1.1, 6.5.1.6, 6.5.1.7]
